Complex: Predicted complex RAB5C-TGFA
Organism: Homo sapiens
Complex Portal accession: CPX-24877

Components:
- TGFA (Protransforming growth factor alpha, UniProt P01135)
- RAB5C (Ras-related protein Rab-5C, UniProt P51148)

hu.MAP: huMAP3_00855.1
Evidence: machine learning method evidence used in automatic assertion (ECO:0008004)